Organism: Angomonas deanei. Proteins placed by automatic annotation (unreviewed entries).

Sub-pathway: (R)-lactate from methylglyoxal
Step 1 of 2: lactoylglutathione lyase (EC 4.4.1.5). Genes: ADEAN_000420300 (S9WJQ5)
  (R)-S-lactoylglutathione = methylglyoxal + glutathione [RHEA:19069]

Pathway: methylglyoxal degradation (secondary metabolite metabolism) in Angomonas deanei.
